Organism: Pseudomonas prosekii. Proteins placed by automatic annotation (unreviewed entries).

Member: aconitate hydratase (EC 4.2.1.3); 2-methylisocitrate dehydratase (EC 4.2.1.99). Genes: acnB (CS078_18490, A0A3L8CDA9)
  citrate = D-threo-isocitrate [RHEA:10336]
  (2S,3R)-3-hydroxybutane-1,2,3-tricarboxylate = 2-methyl-cis-aconitate + H2O [RHEA:17941]
Member: methylisocitrate lyase (EC 4.1.3.30). Genes: prpB (CS078_23850, A0A1H1PM28)
  (2S,3R)-3-hydroxybutane-1,2,3-tricarboxylate = pyruvate + succinate [RHEA:16809]
Member: 2-methylcitrate dehydratase (EC 4.2.1.79). Genes: prpD (CS078_23830, A0A3L8CGL0)
  (2S,3S)-2-methylcitrate = 2-methyl-cis-aconitate + H2O [RHEA:17725]

Pathway: propanoate degradation (organic acid metabolism) in Pseudomonas prosekii.
